Pentose phosphate pathway in Nitrococcus mobilis Nb 231
Subsystem of EMBL GEMs Nitrococcus mobilis Nb 231, a genome-scale metabolic model of Nitrococcus mobilis Nb 231. It holds 10 reactions and 8 genes.
The model file names no subsystems; reactions are grouped by the subsystem or pathway that their identifiers have in BiGG, VMH, KEGG or MetaCyc, so a group may be only a fragment of its pathway.

- D-Glucose 6-phosphate + NADP+ ⇌ 6-phospho-D-glucono-1,5-lactone + H+ + NADPH in the cytosol. Glucose 6-phosphate dehydrogenase (EC 1.1.1.49), encoded by WP_005001904.1.
- 6-phospho-D-glucono-1,5-lactone + H2O → 6-Phospho-D-gluconate + H+ in the cytosol. 6-phosphogluconolactonase (EC 3.1.1.31), encoded by WP_005003103.1.
- 6-Phospho-D-gluconate + NADP+ → CO2 + NADPH + D-Ribulose 5-phosphate in the cytosol. Phosphogluconate dehydrogenase (EC 1.1.1.44), encoded by WP_040663933.1.
- D-Ribulose 5-phosphate ⇌ D-Xylulose 5-phosphate in the cytosol. Ribulose 5-phosphate 3-epimerase (EC 5.1.3.1), encoded by WP_005003456.1.
- Alpha-D-Ribose 5-phosphate + D-Xylulose 5-phosphate ⇌ Glyceraldehyde 3-phosphate + Sedoheptulose 7-phosphate in the cytosol. Transketolase (EC 2.2.1.1), encoded by WP_005003438.1.
- Glyceraldehyde 3-phosphate + Sedoheptulose 7-phosphate ⇌ D-Erythrose 4-phosphate + D-Fructose 6-phosphate in the cytosol. Transaldolase (EC 2.2.1.2), encoded by WP_005001909.1.
- Sedoheptulose 1,7-bisphosphate ⇌ Dihydroxyacetone phosphate + D-Erythrose 4-phosphate in the cytosol. Sedoheptulose 1,7-bisphosphate D-glyceraldehyde-3-phosphate-lyase (EC 4.1.2.13), no gene assigned.
- D-Erythrose 4-phosphate + D-Xylulose 5-phosphate ⇌ D-Fructose 6-phosphate + Glyceraldehyde 3-phosphate in the cytosol. Transketolase (EC 2.2.1.1), encoded by WP_005003438.1.
- ATP + Sedoheptulose 7-phosphate → ADP + H+ + Sedoheptulose 1,7-bisphosphate in the cytosol. Phosphofructokinase (s7p) (EC 2.7.1.11), encoded by WP_005003498.1.
- Alpha-D-Ribose 5-phosphate ⇌ D-Ribulose 5-phosphate in the cytosol. Ribose-5-phosphate isomerase (EC 5.3.1.6), encoded by WP_005000107.1.